2126346.6 (emmamglass/ProbioticsAndWomensHealth): Fructose and mannose metabolism
Organism: Peterkaempfera bronchialis
14 reactions and 30 genes.
The model file names no subsystems; reactions are grouped by the subsystem or pathway that their identifiers have in BiGG, VMH, KEGG or MetaCyc, so a group may be only a fragment of its pathway.
The model names genes by KEGG entries, such as stri:C7M71_018455. These are probably homologs, not this organism's own genes.

1. L-Fuculose-1-Phosphate Lactaldehyde-Lyase (rxn31851_c), EC 4.1.2.17
   L-Fuculose1-phosphate <=> Glycerone-phosphate + L-Lactaldehyde  (cytosol)
   Genes: stri:C7M71_018455

2. D-Fructose 1-phosphate D-glyceraldehyde-3-phosphate-lyase (rxn38459_c), EC 4.1.2.13
   D-fructose-1-phosphate <=> Glycerone-phosphate + D-Glyceraldehyde  (cytosol)
   Genes: stri:C7M71_014325 or dov:DSCO28_33870 or mbu:Mbur_2001 or stri:C7M71_017400

3. D-Mannose 6-phosphate 1,6-phosphomutase (rxn32754_c), EC 5.4.2.8
   D-Mannose1-phosphate <=> D-mannose-6-phosphate  (cytosol)
   Genes: stri:C7M71_010990 or stri:C7M71_010580 or stri:C7M71_003140 or stri:C7M71_010860

4. Protein-N(pai)-phosphohistidine:sugar N(pai)-phosphotransferase (rxn15351_c), EC 2.7.1.69
   beta-D-Mannose + Protein N-pros-phosphohistidine <=> Protein histidine + D-mannose-6-phosphate  (cytosol)
   Genes: lzh:D1B17_12095 or lalw:BTM29_03550 or lpq:AF91_15385

5. D-mannose-6-phosphate aldose-ketose-isomerase (rxn32684_c), EC 5.3.1.8
   D-mannose-6-phosphate <=> 6-O-phosphonato-beta-D-fructofuranose  (cytosol)
   Genes: jte:ASJ30_01540 or dex:HWD60_19050 or fsy:FsymDg_1093 or stri:C7M71_010565

6. Diphosphate:Beta-D-Fructose-6-Phosphate 1-Phosphotransferase (rxn15298_c), EC 2.7.1.90
   PPi + 6-O-phosphonato-beta-D-fructofuranose <=> Phosphate + H+ + 1,6-di-O-phosphonato-beta-D-fructofuranose  (cytosol)
   Genes: ksk:KSE_51540 or stri:C7M71_006385 or stri:C7M71_001845

7. ATP:D-fructose 6-phosphotransferase (rxn32658_c), EC 2.7.1.1, 2.7.1.4
   ATP + D-Fructose <=> ADP + H+ + 6-O-phosphonato-beta-D-fructofuranose  (cytosol)
   Genes: stri:C7M71_023070

8. Protein-N(pai)-phosphohistidine:sugar N(pai)-phosphotransferase (rxn06224_c), EC 2.7.1.69
   D-Mannitol + Protein N-pros-phosphohistidine <=> 1-O-phosphonato-D-mannitol + Protein histidine  (cytosol)
   Genes: dat:HRM2_08670

9. D-Allose-6-Phosphate Aldose-Ketose-Isomerase (rxn08113_c), EC 5.3.1.-
   D-Allose 6-phosphate <=> Allulose 6-phosphate  (cytosol)
   Genes: stri:C7M71_009075

10. Mannose-1-Phosphate Guanylyltransferase (rxn33633_c), EC 2.7.7.13
   GTP + D-Mannose1-phosphate => PPi + GDP-mannose  (cytosol)
   Genes: stri:C7M71_003140 or vdi:Vdis_1467 or bmeg:BG04_3431 or dex:HWD60_19050 or ful:C4N20_04100 or dra:DR_0710

11. D-Glucitol:NAD+ 2-oxidoreductase (rxn00634_c), EC 1.1.1.124, 1.1.1.138, 1.1.1.14
   NAD + Sorbitol <=> NADH + H+ + D-Fructose  (cytosol)
   Genes: pgm:PGRAT_19760

12. beta-D-Fructan fructohydrolase (rxn15088_c), EC 3.2.1.80
   Levan + H2O <=> D-Fructose  (cytosol)
   Genes: marf:CJ739_2575

13. alpha-D-Glucose aldose-ketose-isomerase (rxn32387_c), EC 5.3.1.5
   ALPHA-D-GLUCOSE <=> D-Fructose  (cytosol)
   Genes: stri:C7M71_020455

14. Fructose-1-Phosphate Kinase (rxn30019_c), EC 2.7.1.56
   ATP + D-fructose-1-phosphate <=> ADP + H+ + D-fructose-1,6-bisphosphate  (cytosol)
   Genes: stri:C7M71_022010